Parabacteroides distasonis NB2A-10-MRS
======================================

Carbohydrate-active enzymes of this genome, by CAZy family (locus or protein name [GenBank protein]).
Taxonomy ID: 823
Lineage: cellular organisms; Bacteria; Pseudomonadati; FCB group; Bacteroidota/Chlorobiota group; Bacteroidota; Bacteroidia; Bacteroidales; Tannerellaceae; Parabacteroides
Glycoside Hydrolases (GH) in 72 proteins; GlycosylTransferases (GT) in 74 proteins; Carbohydrate Esterases (CE) in 3 proteins; Carbohydrate-Binding Modules (CBM) in 8 proteins

GH2 (7): M5E82_21430 [UQT33813.1]; M5E82_22160 [UQT33915.1]; M5E82_20275 (fragment) [UQT33672.1]; M5E82_20270 (fragment) [UQT33671.1]; M5E82_02965 [UQT34812.1]; M5E82_08430 [UQT36307.1]; M5E82_12165 [UQT36165.1]
GH3 (6): M5E82_19790 [UQT33601.1]; M5E82_02335 (BglX) [UQT34710.1]; M5E82_06955 [UQT35407.1]; M5E82_20095 [UQT33645.1]; M5E82_19785 (BglX) [UQT33600.1]; M5E82_10005 (fragment) [UQT35839.1]
GH13 (6): M5E82_24415 [UQT34244.1]; M5E82_17615 [UQT33270.1]; M5E82_23265 [UQT34077.1]; M5E82_17590 [UQT33266.1]; M5E82_05000 [UQT35096.1]; M5E82_04070 (PulA) [UQT34954.1]
GH20 (3): M5E82_07405 [UQT35479.1]; M5E82_04005 [UQT34946.1]; M5E82_00200 [UQT34404.1]
GH23 (2): M5E82_04615 [UQT35038.1]; M5E82_05985 [UQT36287.1]
GH26 (1): M5E82_00250 [UQT34410.1]
GH29 (1): M5E82_17570 [UQT33263.1]
GH30 (4): M5E82_15715 (fragment) [UQT32992.1]; M5E82_24475 [UQT34254.1]; M5E82_15720 (fragment) [UQT32993.1]; M5E82_11080 [UQT36003.1]
GH31 (1): M5E82_23270 [UQT34078.1]
GH36 (2): M5E82_02790 [UQT34783.1]; M5E82_00395 [UQT34430.1]
GH38 (2): M5E82_01300 (fragment) [UQT36257.1]; M5E82_10100 (fragment) [UQT35855.1]
GH43 (3): M5E82_15225 [UQT32914.1]; M5E82_07825 [UQT36303.1]; M5E82_10875 [UQT35976.1]
GH43+CBM91 (1): M5E82_14195 [UQT32754.1]
GH51 (2): M5E82_07415 [UQT35480.1]; M5E82_11915 [UQT36332.1]
GH57 (1): M5E82_01125 [UQT34544.1]
GH63 (1): M5E82_20600 [UQT33712.1]
GH73 (2): M5E82_07560 [UQT35499.1]; M5E82_09370 [UQT35755.1]
GH76 (1): M5E82_10390 [UQT35903.1]
GH78 (4): M5E82_15340 [UQT32935.1]; M5E82_20000 [UQT33630.1]; M5E82_07705 [UQT35519.1]; M5E82_10235 [UQT35875.1]
GH92 (6): M5E82_17530 [UQT33260.1]; M5E82_14225 [UQT32758.1]; M5E82_22190 [UQT33919.1]; M5E82_10120 [UQT35859.1]; M5E82_10050 [UQT35848.1]; M5E82_10055 [UQT35849.1]
GH97 (1): M5E82_20305 (fragment) [UQT36384.1]
GH110 (1): M5E82_18345 [UQT33388.1]
GH123 (1): M5E82_10460 [UQT35916.1]
GH125 (1): M5E82_02295 [UQT34707.1]
GH127 (1): M5E82_21785 [UQT33862.1]
GH130 (1): M5E82_03840 [UQT34923.1]
GH133 (1): M5E82_01115 [UQT34542.1]
GH140 (1): M5E82_15635 [UQT32978.1]
GH144 (1): M5E82_19780 [UQT33599.1]
GH171 (1): M5E82_24125 [UQT34202.1]
GH177 (1): M5E82_24820 [UQT34306.1]
GHnc (2): M5E82_15645 (fragment) [UQT32980.1]; M5E82_15640 (fragment) [UQT32979.1]
GT1 (3): M5E82_20785 (fragment) [UQT33737.1]; M5E82_20780 (fragment) [UQT33736.1]; M5E82_24375 [UQT34237.1]
GT2 (25): M5E82_07620 [UQT35507.1]; M5E82_17965 (fragment) [UQT33325.1]; M5E82_02705 [UQT34768.1]; M5E82_00130 [UQT34394.1]; M5E82_24745 (fragment) [UQT34293.1]; M5E82_17970 (fragment) [UQT33326.1]; M5E82_04780 [UQT35062.1]; M5E82_17985 (fragment) [UQT33329.1]; M5E82_00660 [UQT34475.1]; M5E82_17990 [UQT33330.1]; M5E82_00180 [UQT34400.1]; M5E82_00945 [UQT34516.1]; M5E82_03535 [UQT34888.1]; M5E82_18180 [UQT33361.1]; M5E82_23820 (fragment) [UQT34161.1]; M5E82_07475 [UQT35490.1]; M5E82_19605 (fragment) [UQT33574.1]; M5E82_07580 (fragment) [UQT35502.1]; M5E82_00110 [UQT34390.1]; M5E82_04845 (fragment) [UQT36427.1]; M5E82_08765 [UQT35659.1]; M5E82_10245 [UQT35877.1]; M5E82_07575 (fragment) [UQT36300.1]; M5E82_11345 (fragment) [UQT36039.1]; M5E82_09820 (fragment) [UQT35819.1]
GT4 (29): M5E82_04800 [UQT35065.1]; M5E82_20485 (fragment) [UQT33697.1]; M5E82_03515 (fragment) [UQT34884.1]; M5E82_01630 [UQT34615.1]; M5E82_18195 [UQT33363.1]; M5E82_17885 [UQT33315.1]; M5E82_20490 (fragment) [UQT33698.1]; M5E82_04795 [UQT35064.1]; M5E82_17975 [UQT33327.1]; M5E82_18200 (fragment) [UQT33364.1]; M5E82_18965 (fragment) [UQT33484.1]; M5E82_07860 (fragment) [UQT35536.1]; M5E82_18970 (fragment) [UQT33485.1]; M5E82_01120 [UQT34543.1]; M5E82_00125 [UQT34393.1]; M5E82_16235 (fragment) [UQT33054.1]; M5E82_23705 [UQT34142.1]; M5E82_24765 [UQT34296.1]; M5E82_08345 [UQT35599.1]; M5E82_09795 (fragment) [UQT35815.1]; M5E82_09780 (fragment) [UQT35812.1]; M5E82_08685 (fragment) [UQT35647.1]; M5E82_08640 (fragment) [UQT35640.1]; M5E82_08690 (fragment) [UQT35648.1]; M5E82_09785 (fragment) [UQT35813.1]; M5E82_01635 (fragment) [UQT36258.1]; M5E82_08365 (fragment) [UQT35603.1]; M5E82_08370 (fragment) [UQT35604.1]; M5E82_09790 (fragment) [UQT35814.1]
GT5 (1): M5E82_01135 (fragment) [UQT36255.1]
GT8 (1): M5E82_08720 (fragment) [UQT35652.1]
GT9 (1): M5E82_18225 [UQT33369.1]
GT11 (1): M5E82_23710 [UQT34143.1]
GT19 (1): M5E82_16880 (LpxB) [UQT33163.1]
GT26 (1): M5E82_00075 [UQT34383.1]
GT32 (2): M5E82_18935 (fragment) [UQT33478.1]; M5E82_09830 (fragment) [UQT36318.1]
GT51 (2): M5E82_11230 [UQT36019.1]; M5E82_06155 [UQT36288.1]
GT111 (1): M5E82_01615 [UQT34613.1]
GT121 (1): M5E82_22595 [UQT33977.1]
GT122 (1): M5E82_07865 (fragment) [UQT35537.1]
GT128 (1): M5E82_08705 (fragment) [UQT35650.1]
GTnc (3): M5E82_13425 [UQT32654.1]; M5E82_08755 [UQT35658.1]; M5E82_08645 [UQT35641.1]
CE9 (2): M5E82_01255 (NagA) [UQT34559.1]; M5E82_20395 (NagA) [UQT33682.1]
CE20 (1): M5E82_00230 [UQT34409.1]
CBM50 (1): M5E82_04600 (fragment) [UQT36277.1]
CBM50+CBM50 (1): M5E82_04605 [UQT35036.1]
CBM51 (1): M5E82_15615 [UQT32975.1]
CBM62 (1): M5E82_20140 [UQT33652.1]
CBM67+GH78 (1): M5E82_11120 [UQT36006.1]
CBM93+GH33 (1): M5E82_19070 [UQT33496.1]
CBMnc+CBMnc+GH2 (1): M5E82_19470 [UQT33553.1]